# Folate transport and metabolism - Beijerinckia indica
KEGG pathway bid04981
Organism: Beijerinckia indica (Prokaryotes > Bacteria > Alphaproteobacteria > Beijerinckia)
Projected from a reference pathway through KEGG orthologs, so not all of it need apply to this organism.
Class: Organismal Systems > Digestive system

Genes:
* Bind_3471: 5-formyltetrahydrofolate cyclo-ligase [K01934; EC 6.3.3.2]
* Bind_1729: Dihydrofolate reductase [K00287; EC 1.5.1.3]
* Bind_1225: Glycine hydroxymethyltransferase [K00600; EC 2.1.2.1]
* Bind_1545: thymidylate synthase [K00560; EC 2.1.1.45]
* Bind_1123: methionine synthase [K00548; EC 2.1.1.13]
